Lipoprotein biosynthesis (diacylglyceryl transfer) in Paenibacillus lutrae

Class: Protein modification. Proteins placed by automatic annotation (unreviewed entries).

Member: phosphatidylglycerol--prolipoprotein diacylglyceryl transferase (EC 2.5.1.145). Genes: lgt (EDM21_17185, A0A7X3FKM3)
  L-cysteinyl-[prolipoprotein] + a 1,2-diacyl-sn-glycero-3-phospho-(1'-sn-glycerol) = an S-1,2-diacyl-sn-glyceryl-L-cysteinyl-[prolipoprotein] + sn-glycerol 1-phosphate + H(+) [RHEA:56712]
